GDF1
Organism: Bos taurus

Receptors in cell-cell communication lists:
1. ACVR1B: listed by ConnectomeDB2025; inferred from the human pair; PMID 17936261
2. ACVR2A (Activin receptor type-2A): listed by ConnectomeDB2025; inferred from the human pair; PMID 17936261
3. ACVR2B (Activin receptor type-2B): listed by ConnectomeDB2025; inferred from the human pair; PMID 17936261